One subsystem of AGORA2 Shigella sonnei 3226 85, a genome-scale metabolic model of Shigella sonnei 3226 85, version 2.01: 13 reactions and 12 genes.

reaction | equation | compartment | EC | gene rule | PMID
3,4-Dihydroxy-2-butanone-4-phosphate synthase | D-ribulose 5-phosphate(2-) => 3,4-dihydroxy-2-butanone 4-phosphate + Formate + H+ | cytosol | 4.1.99.12 | Shigella_sonnei_3226_85__.RAST.CDS.2640 and Shigella_sonnei_3226_85__.RAST.CDS.4179 | -
riboflavin synthase | 4-(1-D-Ribitylamino)-5-aminouracil + 3,4-dihydroxy-2-butanone 4-phosphate => 6,7-Dimethyl-8-(1-D-ribityl)lumazine + 2 H2O + phosphate | cytosol | 2.5.1.9 | Shigella_sonnei_3226_85__.RAST.CDS.833 | -
riboflavin synthase | 2 6,7-Dimethyl-8-(1-D-ribityl)lumazine => 4-(1-D-Ribitylamino)-5-aminouracil + Riboflavin | cytosol | 2.5.1.9 | Shigella_sonnei_3226_85__.RAST.CDS.2186 | -
Riboflavin Kinase | ATP + Riboflavin => ADP + FMN + H+ | cytosol | 2.7.1.26 | Shigella_sonnei_3226_85__.RAST.CDS.389 and Shigella_sonnei_3226_85__.RAST.CDS.389 | -
FMN Adenylyltransferase | ATP + FMN + H+ => FAD + Diphosphate | cytosol | 2.7.7.2 | Shigella_sonnei_3226_85__.RAST.CDS.389 and Shigella_sonnei_3226_85__.RAST.CDS.389 | -
FMN reductase | FMN + H+ + NADH => Reduced FMN + NAD+ | cytosol | 1.5.1.29 | Shigella_sonnei_3226_85__.RAST.CDS.1506 | -
Ferroxidase | 4 Fe2+ + 4 H+ + O2 => 4 Fe3+ + 2 H2O | cytosol | 1.16.3.1 | Shigella_sonnei_3226_85__.RAST.CDS.1338 | -
GTP cyclohydrolase II | GTP + 3 H2O => 2,5-Diamino-6-hydroxy-4-(5-phosphoribosylamino)-pyrimidine + Formate + 2 H+ + Diphosphate | cytosol | 3.5.4.25 | Shigella_sonnei_3226_85__.RAST.CDS.2640 | -
diaminohydroxyphosphoribosylaminopyrimidine deaminase | 2,5-Diamino-6-hydroxy-4-(5-phosphoribosylamino)-pyrimidine + H2O + H+ => 5-Amino-6-(5-phosphoribosylamino)uracil + Ammonium | cytosol | 3.5.4.26 | Shigella_sonnei_3226_85__.RAST.CDS.832 and Shigella_sonnei_3226_85__.RAST.CDS.832 | -
5-amino-6-(5-phosphoribosylamino)uracil reductase | 5-Amino-6-(5-phosphoribosylamino)uracil + H+ + NADPH => 5-Amino-6-(5-phosphoribitylamino)uracil + NADP+ | cytosol | 1.1.1.193 | Shigella_sonnei_3226_85__.RAST.CDS.832 | -
pyrimidine phosphatase | 5-Amino-6-(5-phosphoribitylamino)uracil + H2O => 4-(1-D-Ribitylamino)-5-aminouracil + phosphate | cytosol | 3.1.3.- | - | -
GTP diphosphokinase | ATP + GTP => AMP + Guanosine 3-diphosphate 5-triphosphate + H+ | cytosol | 2.7.6.5 | Shigella_sonnei_3226_85__.RAST.CDS.3899 or Shigella_sonnei_3226_85__.RAST.CDS.4823 | -
5-Nucleotidase (dTMP) | H2O + NMN => phosphate + N-Ribosylnicotinamide | cytosol | 3.1.3.35, 3.1.3.5, 3.1.3.89 | Shigella_sonnei_3226_85__.RAST.CDS.914 or Shigella_sonnei_3226_85__.RAST.CDS.5277 | -

Genes: Shigella_sonnei_3226_85__.RAST.CDS.832, Shigella_sonnei_3226_85__.RAST.CDS.2640, Shigella_sonnei_3226_85__.RAST.CDS.4179, Shigella_sonnei_3226_85__.RAST.CDS.1338, Shigella_sonnei_3226_85__.RAST.CDS.389, Shigella_sonnei_3226_85__.RAST.CDS.1506, Shigella_sonnei_3226_85__.RAST.CDS.3899, Shigella_sonnei_3226_85__.RAST.CDS.4823, Shigella_sonnei_3226_85__.RAST.CDS.914, Shigella_sonnei_3226_85__.RAST.CDS.5277, Shigella_sonnei_3226_85__.RAST.CDS.833, Shigella_sonnei_3226_85__.RAST.CDS.2186

Subsystem: Vitamin B2 metabolism